A KEGG organism pathway
Organism: Candidatus Ecksteinia adelgidicola (Prokaryotes > Bacteria > other Gammaproteobacteria > unclassified Gammaproteobacteria)
Projected from a reference pathway through KEGG orthologs, so not all of it need apply to this organism.
Only part of this genome's gene assignments is listed here.

Interactions and regulation (reference wiring, genes placed by orthology)
- Key: -> activation, -| inhibition, => induced expression, =| repressed expression, --- binding, -+- dissociation, ..> indirect effect, -/- lost interaction, ... state change.
- Lipopolysaccharide is linked to the complex of lptB + lptG + lptF (relation type not given)

Genes
- lptB (F7X37_00408): Lipopolysaccharide export system ATP-binding protein LptB [K06861; EC 7.5.2.5]
- lptF (F7X37_00149): lipopolysaccharide export system permease protein [K07091]
- lptG (F7X37_00148): lipopolysaccharide export system permease protein [K11720]

The pathway described above: ABC transporters - Candidatus Ecksteinia adelgidicola
KEGG pathway eag02010
Class: Environmental Information Processing > Membrane transport

The ATP-binding cassette (ABC) transporters form one of the largest known protein families, and are widespread in bacteria, archaea, and eukaryotes. They couple ATP hydrolysis to active transport of a wide variety of substrates such as ions, sugars, lipids, sterols, peptides, proteins, and drugs. The structure of a prokaryotic ABC transporter usually consists of three components; typically two integral membrane proteins each having six transmembrane segments, two peripheral proteins that bind and hydrolyze ATP, and a periplasmic (or lipoprotein) substrate-binding protein. Many of the genes for the three components form operons as in fact observed in many bacterial and archaeal genomes. On the other hand, in a typical eukaryotic ABC transporter, the membrane spanning protein and the ATP-binding protein are fused, forming a multi-domain protein with the membrane-spanning domain (MSD) and the nucleotide-binding domain (NBD).
